A KEGG organism pathway
Organism: Metabacillus endolithicus (Prokaryotes > Bacteria > Bacilli > Metabacillus)
Derived from the reference map by orthology, which does not show that the pathway is active here.

Reactions
1D-myo-Inositol 3-phosphate => myo-Inositol. 1D-myo-Inositol 3-phosphate + H2O <=> myo-Inositol + Orthophosphate (R01187, EC 3.1.3.25). Catalysed by myo-inositol-1(or 4)-monophosphatase: MVE64_22785.
Inositol 1-phosphate => myo-Inositol. Inositol 1-phosphate + H2O <=> myo-Inositol + Orthophosphate (R01185, EC 3.1.3.25). Catalysed by myo-inositol-1(or 4)-monophosphatase: MVE64_22785.
myo-Inositol <=> 2,4,6/3,5-Pentahydroxycyclohexanone. myo-Inositol + NAD+ <=> 2,4,6/3,5-Pentahydroxycyclohexanone + NADH + H+ (R01183, EC 1.1.1.18). Catalysed by myo-inositol 2-dehydrogenase / D-chiro-inositol 1-dehydrogenase: iolG (MVE64_15310), MVE64_18550, MVE64_18605, MVE64_18925.
2,4,6/3,5-Pentahydroxycyclohexanone <=> 3D-3,5/4-Trihydroxycyclohexane-1,2-dione. 2,4,6/3,5-Pentahydroxycyclohexanone <=> 3D-3,5/4-Trihydroxycyclohexane-1,2-dione + H2O (R02782, EC 4.2.1.44). Catalysed by inosose dehydratase: iolE (MVE64_15330), iolE (MVE64_18920).
5-Deoxy-D-glucuronate <=> 2-Deoxy-5-keto-D-gluconic acid (R08503, EC 5.3.1.30). Catalysed by 5-deoxy-glucuronate isomerase: iolB (MVE64_15340), iolB (MVE64_18905).
2-Deoxy-5-keto-D-gluconic acid => 2-Deoxy-5-keto-D-gluconic acid 6-phosphate. 2-Deoxy-5-keto-D-gluconic acid + ATP <=> 2-Deoxy-5-keto-D-gluconic acid 6-phosphate + ADP (R05661, EC 2.7.1.92). Catalysed by 5-dehydro-2-deoxygluconokinase: iolC (MVE64_18910).
2-Deoxy-5-keto-D-gluconic acid 6-phosphate => Glycerone phosphate + 3-Oxopropanoate. 2-Deoxy-5-keto-D-gluconic acid 6-phosphate <=> 3-Oxopropanoate + Glycerone phosphate (R05378, EC 4.1.2.29). Catalysed by 6-phospho-5-dehydro-2-deoxy-D-gluconate aldolase: fba (MVE64_15345), fba (MVE64_18935).
3-Oxopropanoate => Acetyl-CoA. 3-Oxopropanoate + CoA + NAD+ <=> Acetyl-CoA + CO2 + NADH + H+ (R00705, EC 1.2.1.18, 1.2.1.27). Catalysed by malonate-semialdehyde dehydrogenase (acetylating) / methylmalonate-semialdehyde dehydrogenase: MVE64_15320, MVE64_18950.
3-Oxopropanoate => Acetyl-CoA. 3-Oxopropanoate + CoA + NADP+ <=> Acetyl-CoA + CO2 + NADPH + H+ (R00706, EC 1.2.1.18). Catalysed by malonate-semialdehyde dehydrogenase (acetylating) / methylmalonate-semialdehyde dehydrogenase: MVE64_15320, MVE64_18950.
Glycerone phosphate => D-Glyceraldehyde 3-phosphate. D-Glyceraldehyde 3-phosphate <=> Glycerone phosphate (R01015, EC 5.3.1.1). Catalysed by triosephosphate isomerase (TIM): tpiA (MVE64_09780).
5-Dehydro-L-gluconate <=> D-Tagaturonate (R11772, EC 5.1.-.-). Catalysed by 5-keto-L-gluconate epimerase: MVE64_18690.
myo-Inositol 4-phosphate => myo-Inositol. myo-Inositol 4-phosphate + H2O <=> myo-Inositol + Orthophosphate (R01186, EC 3.1.3.25). Catalysed by myo-inositol-1(or 4)-monophosphatase: MVE64_22785.
1D-chiro-Inositol <=> 1-Keto-D-chiro-inositol. 1D-chiro-Inositol + NAD+ <=> 1-Keto-D-chiro-inositol + NADH + H+ (R09951, EC 1.1.1.369). Catalysed by myo-inositol 2-dehydrogenase / D-chiro-inositol 1-dehydrogenase: iolG, MVE64_18550, MVE64_18605, MVE64_18925.
1-Keto-D-chiro-inositol <=> 2,4,6/3,5-Pentahydroxycyclohexanone (R09952, EC 5.3.99.11). Catalysed by 2-keto-myo-inositol isomerase: iolI (MVE64_18930).
scyllo-Inositol <=> 2,4,6/3,5-Pentahydroxycyclohexanone. scyllo-Inositol + NAD+ <=> 2,4,6/3,5-Pentahydroxycyclohexanone + NADH + H+ (R09953, EC 1.1.1.370). Catalysed by scyllo-inositol 2-dehydrogenase (NAD+): iolG (MVE64_15275).
scyllo-Inositol <=> 2,4,6/3,5-Pentahydroxycyclohexanone. scyllo-Inositol + NADP+ <=> 2,4,6/3,5-Pentahydroxycyclohexanone + NADPH + H+ (R09954, EC 1.1.1.-). Catalysed by scyllo-inositol 2-dehydrogenase (NADP+): MVE64_17145.

The pathway described above: Inositol phosphate metabolism - Metabacillus endolithicus
KEGG pathway menl00562
Class: Metabolism > Carbohydrate metabolism
